Organism: Mycobacterium marinum M. Proteins placed by automatic annotation (unreviewed entries).

Sub-pathway: 1-deoxy-D-xylulose 5-phosphate from D-glyceraldehyde 3-phosphate and pyruvate
Step 1 of 1: 1-deoxy-D-xylulose-5-phosphate synthase (EC 2.2.1.7). Genes: dxs2 (MMAR_0276, B2HKN8), dxs1 (MMAR_2032, B2HM18)
  D-glyceraldehyde 3-phosphate + pyruvate + H(+) = 1-deoxy-D-xylulose 5-phosphate + CO2 [RHEA:12605]

Pathway: 1-deoxy-D-xylulose 5-phosphate biosynthesis (metabolic intermediate biosynthesis) in Mycobacterium marinum M.
